Cohesin Loading onto Chromatin

Organism: Dictyostelium discoideum
Source: Reactome R-DDI-2470946

Inferred computationally, by protein orthology, from the curated human pathway; names of forms and residue numbers follow that pathway's proteins.

PMID: 16682347, 15146185, 20358602, 17112726, 22901742, 17221863, 16604071, 19696148, 17273969, 17113138

Part of: cell division

Steps:

Step 1: Cohesin binding to decondensed chromatin is facilitated by NIPBL:MAU2
2 Cohesin:PDS5:WAPAL [nucleoplasm] + Chromatin [chromosome] + 2 NIPBL:MAU2 [nucleoplasm] → Cohesin:PDS5:WAPAL:NIPBL:MAU2:Chromatin [nucleoplasm]
Where:
  Cohesin:PDS5:WAPAL = complex of Cohesin Complex, pds5, Ghost homologue of WAPAL
  Cohesin Complex = complex of SMC3, STAG1 (DDB_G0283681), smc1, STAG2 (DDB_G0283681), RAD21 (DDB_G0276977)
  Chromatin = any of Sister Centromere, Sister Chromatid
  NIPBL:MAU2 = complex of NIPBL (DDB_G0283099), MAU2 (DDB_G0282689)
  Cohesin:PDS5:WAPAL:NIPBL:MAU2:Chromatin = any of Cohesin:PDS5:WAPAL:NIPBL:MAU2:Centromere, Cohesin:PDS5:WAPAL:NIPBL:MAU2:Chromosomal Arm
  Cohesin:PDS5:WAPAL:NIPBL:MAU2:Centromere = complex of Sister Centromere, Cohesin:PDS5:WAPAL, NIPBL:MAU2
  Cohesin:PDS5:WAPAL:NIPBL:MAU2:Chromosomal Arm = complex of Cohesin:PDS5:WAPAL, Sister Chromatid, NIPBL:MAU2
PMID: 16682347, 17113138
Leads on, in another pathway, to: Acetylation of SMC3 subunit of chromosomal arm associated cohesin by ESCO1 or ESCO2 (in Establishment of Sister Chromatid Cohesion)

Genes (7): DDB_G0276977, DDB_G0282689, DDB_G0283099, DDB_G0283681, pds5, smc1, smc3